Organism: Medicago truncatula
Source: PlantRegMap
Method: promoter motif matches that lie in conserved elements or pass the FunTFBS conservation filter

Targets with a functional binding site (FunTFBS) (34):
Medtr1g080800, Medtr8g088740, Medtr2g009910, Medtr4g070190, Medtr3g037390, Medtr7g032100, Medtr7g112360, Medtr3g086910, Medtr1g070480, Medtr1g038430, Medtr4g124090, Medtr8g106610, Medtr3g116380, Medtr8g069835, Medtr6g054900, Medtr5g091960, Medtr1g019360, Medtr4g124100, Medtr3g092780, Medtr6g090585, Medtr8g446950, Medtr7g034015, Medtr5g089460, Medtr3g014470, Medtr6g088500,
Medtr3g082830, Medtr1g012960, Medtr8g089830, Medtr6g086805, Medtr4g013175, Medtr2g088950, Medtr3g104550, Medtr4g044740, Medtr2g086090

Targets with a motif in a conserved element (37):
Medtr1g031220, Medtr1g031230, Medtr1g045770, Medtr1g110760, Medtr1g116260, Medtr2g018860, Medtr2g027410, Medtr2g041290, Medtr3g088220, Medtr3g099920, Medtr3g109290, Medtr3g463480, Medtr3g466600, Medtr4g026660, Medtr4g035040, Medtr4g061200, Medtr4g085990, Medtr4g086670, Medtr5g010850, Medtr5g022350, Medtr5g026320, Medtr5g030050, Medtr5g073620, Medtr6g022840, Medtr6g044440,
Medtr6g048240, Medtr6g048250, Medtr6g051780, Medtr6g079780, Medtr6g089780, Medtr6g477860, Medtr7g021800, Medtr7g099950, Medtr8g024260, Medtr8g027985, Medtr8g070880, Medtr8g105590

Regulon: Medtr6g477860 targets
